Organism: Rattus norvegicus (translated from human by orthology)
Evidence: text mining, prediction, high-throughput screens or automatic expansion of pathway diagrams; not curated as such by hand

Text-mined or predicted regulation:
- Transcription factors without a cited paper, each regulates transcription of [this gene product]: A0A8I5ZMQ8, A6IHU9, Egr1, Esr1, Ets1, Fos, Hnf4a, Mitf, Prdm14, Runx1, Tfap2c [PAZAR, DoRothEA confidence D]; Foxa1 [ARACNe-GTEx, PAZAR, DoRothEA confidence D]

Target: Syt13
Identifier: A0A0G2JSJ4